Organism: Acinetobacter gandensis. Proteins placed by automatic annotation (unreviewed entries).

Sub-pathway: precorrin-2 from uroporphyrinogen III
Step 1 of 1: uroporphyrinogen-III C-methyltransferase (EC 2.1.1.107); sirohydrochlorin ferrochelatase (EC 4.99.1.4); precorrin-2 dehydrogenase (EC 1.3.1.76). Genes: cysG (A9J31_04735, A0A1A7RAA1)
  uroporphyrinogen III + 2 S-adenosyl-L-methionine = precorrin-2 + 2 S-adenosyl-L-homocysteine + H(+) [RHEA:32459]
  siroheme + 2 H(+) = sirohydrochlorin + Fe(2+) [RHEA:24360]
  precorrin-2 + NAD(+) = sirohydrochlorin + NADH + 2 H(+) [RHEA:15613]

Pathway: siroheme biosynthesis (porphyrin-containing compound metabolism) in Acinetobacter gandensis.
